Organism: Lupinus albus
Source: MapMan bin assignment (PLAZA 5.0)

Genes assigned to this bin (1):
- Lalb_Chr02g0145641

MapMan bin: Cell cycle organisation > DNA replication > preinitiation > origin recognition complex > component ORC4
Identifier: 13.2.1.1.4
Parent bin: Cell cycle organisation > DNA replication > preinitiation > origin recognition complex
